A KEGG organism pathway
Organism: Campylobacter vulpis (Prokaryotes > Bacteria > Campylobacterota > Campylobacter)
Derived from the reference map by orthology, which does not show that the pathway is active here.
Only part of this genome's gene assignments is listed here.

## Reactions
- Acetoacetyl-CoA => Acetyl-CoA. 2 Acetyl-CoA <=> CoA + Acetoacetyl-CoA (R00238, EC 2.3.1.9). Catalysed by acetyl-CoA C-acetyltransferase: CVULP_0568.

This pathway is Benzoate degradation - Campylobacter vulpis.
KEGG pathway cvu00362
Class: Metabolism > Xenobiotics biodegradation and metabolism
